Biotin metabolism in Parabacteroides sp D13
Subsystem of AGORA2 Parabacteroides sp D13, a genome-scale metabolic model of Parabacteroides sp D13, version 2.01. It holds 17 reactions and 11 genes.
Reactions are grouped by the subsystem they have in other AGORA2 strains.

- L-alanine + proton + Pimeloyl-CoA <-> 8-Amino-7-oxononanoate + Carbon dioxide + Coenzyme A in the cytoplasm. 8-amino-7-oxononanoate synthase (EC 2.3.1.47), no gene assigned.
- 8-Amino-7-oxononanoate + S-Adenosyl-L-methionine <-> S-Adenosyl-4-methylthio-2-oxobutanoate + 7,8-Diaminononanoate in the cytoplasm. adenosylmethionine-8-amino-7-oxononanoate transaminase (EC 2.6.1.62), encoded by 563193.3.3263.peg.
- ATP + Carbon dioxide + 7,8-Diaminononanoate -> ADP + Dethiobiotin + 3 proton + hydrogenphosphate in the cytoplasm. dethiobiotin synthase (EC 6.3.3.3), encoded by 563193.3.3259.peg.
- S-Adenosyl-L-methionine + Dethiobiotin + Sulfur -> Biotin + 5-Deoxyadenosine + proton + L-methionine in the cytoplasm. Biotin synthase (EC 2.8.1.6), encoded by 563193.3.3264.peg.
- L-alanine + proton + Pimeloyl-ACP <-> 8-Amino-7-oxononanoate + acyl carrier protein + Carbon dioxide in the cytoplasm. 8-amino-7-oxononanoate synthase (pimeloyl-ACP) (EC 2.3.1.47), encoded by 563193.3.peg.3262 or 563193.3.peg.3300.
- Biotinyl-5-AMP + Diphosphate -> ATP + Biotin + proton in the cytoplasm. biotin-[acetyl-CoA-carboxylase] ligase, irreversible (EC 6.2.1.11, 6.3.4.9, 6.3.4.10, 6.3.4.11, 6.3.4.15), encoded by 563193.3.peg.3520.
- Holocarboxylase (biotin covalent bound to Lys residue of apoC) + ATP + Bicarbonate -> ADP + Carboxybiotin-carboxyl-carrier protein + proton + hydrogenphosphate in the cytoplasm. biotin-carboxyl-carrier-protein:carbon-dioxide ligase (ADP-forming), encoded by (563193.3.peg.250 and 563193.3.peg.251 and 563193.3.peg.3520) or (563193.3.peg.3520 and 563193.3.peg.4058 and 563193.3.peg.4059).
- S-Adenosyl-L-methionine + Malonyl-CoA -> S-Adenosyl-L-homocysteine + Malonyl-CoA methyl ester in the cytoplasm. Malonyl-CoA methyltransferase BioC (EC 2.1.1.197), no gene assigned.
- proton + Malonyl-[acyl-carrier protein] + Malonyl-CoA methyl ester -> 3-ketoglutaryl-ACP methyl ester + Carbon dioxide + Coenzyme A in the cytoplasm. Malonyl-CoA condensation catalyzed by FabH, no gene assigned.
- 3-ketoglutaryl-ACP methyl ester + proton + Nicotinamide adenine dinucleotide phosphate - reduced -> 3-hydroxyglutaryl-ACP methyl ester + Nicotinamide adenine dinucleotide phosphate in the cytoplasm. 3-ketoacyl-ACP-reductase (FabG), no gene assigned.
- 3-hydroxyglutaryl-ACP methyl ester -> Enoylglutaryl-ACP methyl ester + Water in the cytoplasm. 3-hydroxyacyl-ACP-dehydratase (FabZ), no gene assigned.
- Enoylglutaryl-ACP methyl ester + proton + Nicotinamide adenine dinucleotide phosphate - reduced -> Glutaryl-ACP methyl ester + Nicotinamide adenine dinucleotide phosphate in the cytoplasm. Enoyl-ACP-reductase (FabI), no gene assigned.
- Glutaryl-ACP methyl ester + proton + Malonyl-[acyl-carrier protein] -> 3-ketopimeloyl-ACP methyl ester + acyl carrier protein + Carbon dioxide in the cytoplasm. Glutaryl-ACP condensation catalyzed by FabB or FabF, no gene assigned.
- 3-ketopimeloyl-ACP methyl ester + proton + Nicotinamide adenine dinucleotide phosphate - reduced -> 3-hydroxypimeloyl-ACP methyl ester + Nicotinamide adenine dinucleotide phosphate in the cytoplasm. 3-ketoacyl-ACP-reductase (FabG), no gene assigned.
- 3-hydroxypimeloyl-ACP methyl ester -> Enoylpimeloyl-ACP methyl ester + Water in the cytoplasm. 3-hydroxyacyl-ACP-dehydratase (FabZ), no gene assigned.
- Enoylpimeloyl-ACP methyl ester + proton + Nicotinamide adenine dinucleotide phosphate - reduced -> Nicotinamide adenine dinucleotide phosphate + Pimeloyl-ACP methyl ester in the cytoplasm. Enoyl-ACP-reductase (FabI), no gene assigned.
- Water + Pimeloyl-ACP methyl ester -> proton + methanol + Pimeloyl-ACP in the cytoplasm. Cleavage of ester from pimeloyl-ACP methyl ester (BioH) (EC 3.1.1.85), encoded by 563193.3.3261_7.peg.